Organism: Thioclava dalianensis. Proteins placed by automatic annotation (unreviewed entries).

Sub-pathway: XMP from xanthine
Step 1 of 1: xanthine phosphoribosyltransferase (EC 2.4.2.22); hypoxanthine phosphoribosyltransferase (EC 2.4.2.8). Genes: gpt (DL1_05070, A0A074TBY8)
  XMP + diphosphate = xanthine + 5-phospho-alpha-D-ribose 1-diphosphate [RHEA:10800]
  GMP + diphosphate = guanine + 5-phospho-alpha-D-ribose 1-diphosphate [RHEA:25424]
  IMP + diphosphate = hypoxanthine + 5-phospho-alpha-D-ribose 1-diphosphate [RHEA:17973]

Pathway: XMP biosynthesis via salvage pathway (purine metabolism) in Thioclava dalianensis.
